Protein translocation > mitochondrion > inner mitochondrion membrane TIM translocation system > component Pam16
Brassica rapa, MapMan bin assignment (PLAZA 5.0)

Identifier: 23.2.3.1
Parent bin: Protein translocation > mitochondrion > inner mitochondrion membrane TIM translocation system

Genes assigned to this bin (3):
- BraA06t25800Z
- BraA07t30103Z
- BraA09t40599Z
